A KEGG organism pathway
Organism: Crocuta crocuta (spotted hyena) (Eukaryotes > Animals > Mammals > Carnivora)
Derived from the reference map by orthology, which does not show that the pathway is active here.
Only part of this genome's gene assignments is listed here.

## Reaction sequence 1 (genes listed for only part of it)
(1) Propanoyl-CoA <=> Propenoyl-CoA. Electron-transferring flavoprotein + Propanoyl-CoA <=> Reduced electron-transferring flavoprotein + Propenoyl-CoA (R04432, EC 1.3.8.1). Catalysed by butyryl-CoA dehydrogenase: ACADS (144233176). Alternatively: Propanoyl-CoA + Oxygen <=> Propenoyl-CoA + Hydrogen peroxide (R12356, EC 1.3.3.6). Catalysed by acyl-CoA oxidase: ACOX3 (144220369), ACOX1 (144223895).
(2) Propenoyl-CoA <=> 3-Hydroxypropionyl-CoA. 3-Hydroxypropionyl-CoA <=> Propenoyl-CoA + H2O (R03045, EC 4.2.1.17). Catalysed by enoyl-CoA hydratase: ECHS1 (144230636); enoyl-CoA hydratase / 3-hydroxyacyl-CoA dehydrogenase / 3,2-trans-enoyl-CoA isomerase: EHHADH (144223743); enoyl-CoA hydratase / long-chain 3-hydroxyacyl-CoA dehydrogenase: HADHA (144239953).
(3) 3-Hydroxypropionyl-CoA <=> 3-Hydroxypropanoate. 3-Hydroxypropanoate + CoA <=> 3-Hydroxypropionyl-CoA + H2O (R03158, EC 3.1.2.4). Catalysed by 3-hydroxyisobutyryl-CoA hydrolase: 144232794, HIBCH (144244914).
(4) 3-Hydroxypropanoate <=> 3-Oxopropanoate. Reaction R01608.
(5) 3-Oxopropanoate => Acetyl-CoA. 3-Oxopropanoate + CoA + NAD+ <=> Acetyl-CoA + CO2 + NADH + H+ (R00705, EC 1.2.1.18, 1.2.1.27). Catalysed by malonate-semialdehyde dehydrogenase (acetylating) / methylmalonate-semialdehyde dehydrogenase: ALDH6A1 (144220506). Alternatively: 3-Oxopropanoate + CoA + NADP+ <=> Acetyl-CoA + CO2 + NADPH + H+ (R00706, EC 1.2.1.18). Catalysed by malonate-semialdehyde dehydrogenase (acetylating) / methylmalonate-semialdehyde dehydrogenase: ALDH6A1.

## Further reactions
  beta-Alanine <=> 3-Oxopropanoate. beta-Alanine + 2-Oxoglutarate <=> 3-Oxopropanoate + L-Glutamate (R00908, EC 2.6.1.19). Catalysed by 4-aminobutyrate aminotransferase / (S)-3-amino-2-methylpropionate transaminase: ABAT (144239210).
  Carnosine => beta-Alanine + L-Histidine. Carnosine + H2O <=> beta-Alanine + L-Histidine (R01166, EC 3.4.13.18, 3.4.13.20). Catalysed by beta-Ala-His dipeptidase: CNDP1 (144222176); cytosolic nonspecific dipeptidase: CNDP2 (144222175).
  beta-Alanyl-N(pi)-methyl-L-histidine => beta-Alanine. beta-Alanyl-N(pi)-methyl-L-histidine + H2O <=> beta-Alanine + N(pi)-Methyl-L-histidine (R03288, EC 3.4.13.20). Catalysed by beta-Ala-His dipeptidase: CNDP1.
  L-Aspartate => beta-Alanine. L-Aspartate <=> beta-Alanine + CO2 (R00489, EC 4.1.1.15). Catalysed by glutamate decarboxylase: GAD1 (144220774), GAD2 (144238596), 144242587.
  Malonyl-CoA => Acetyl-CoA. Malonyl-CoA <=> Acetyl-CoA + CO2 (R00233, EC 4.1.1.9). Catalysed by malonyl-CoA decarboxylase: MLYCD (144223426).
  5,6-Dihydrouracil <=> Uracil. 5,6-Dihydrouracil + NADP+ <=> Uracil + NADPH + H+ (R00978, EC 1.3.1.2). Catalysed by dihydropyrimidine dehydrogenase (NADP+): DPYD (144216691).
  3-Ureidopropionate <=> beta-Alanine. 3-Ureidopropionate + H2O <=> beta-Alanine + CO2 + Ammonia (R00905, EC 3.5.1.6). Catalysed by beta-ureidopropionase: UPB1 (144240978).
  3-Aminopropanal => beta-Alanine. 3-Aminopropanal + NAD+ + H2O <=> beta-Alanine + NADH + H+ (R00904, EC 1.2.1.3, 1.2.1.5). Catalysed by aldehyde dehydrogenase (NAD+): ALDH3A2 (144217071), ALDH16A1 (144217542), ALDH2 (144218089), ALDH1B1 (144224987); aldehyde dehydrogenase (NAD(P)+): 144217163; aldehyde dehydrogenase family 9 member A1: ALDH9A1 (144228231); aldehyde dehydrogenase family 7 member A1: ALDH7A1 (144235162).
  4-Aminobutyraldehyde => 4-Aminobutanoate. 4-Aminobutyraldehyde + NAD+ + H2O <=> 4-Aminobutanoate + NADH + H+ (R02549, EC 1.2.1.3). Catalysed by aldehyde dehydrogenase (NAD+): ALDH3A2, ALDH16A1, ALDH2, ALDH1B1; aldehyde dehydrogenase family 9 member A1: ALDH9A1; aldehyde dehydrogenase family 7 member A1: ALDH7A1.

The pathway described above: beta-Alanine metabolism - Crocuta crocuta (spotted hyena)
KEGG pathway ccru00410
Class: Metabolism > Metabolism of other amino acids
